Organism: Ligilactobacillus saerimneri 30a. Proteins placed by automatic annotation (unreviewed entries).

Sub-pathway: AMP from IMP
Step 2 of 2: adenylosuccinate lyase (EC 4.3.2.2). Genes: D271_07130 (M5J6H9)
  N(6)-(1,2-dicarboxyethyl)-AMP = fumarate + AMP [RHEA:16853]
  (2S)-2-[5-amino-1-(5-phospho-beta-D-ribosyl)imidazole-4-carboxamido]succinate = 5-amino-1-(5-phospho-beta-D-ribosyl)imidazole-4-carboxamide + fumarate [RHEA:23920]

Pathway: AMP biosynthesis via de novo pathway (purine metabolism) in Ligilactobacillus saerimneri 30a.
